AA53G00212 targets
Aethionema arabicum, PlantRegMap

Method: promoter motif matches that lie in conserved elements or pass the FunTFBS conservation filter

Targets with a functional binding site (FunTFBS) (12):
AA10G00298 AA18G00169 AA25G00069 AA32G00292 AA32G00998 AA44G00377 AA61G00076 AA6G00140 AA6G00141 AA6G00289 AA81G00036 AA9G00141

Targets with a motif in a conserved element (57):
AA45G00021, AA26G00693, AA40G00250, AA57G00155, AA19G00374, AA19G00383, AA264G00005, AA61G00617, AA19G00375, AA19G00384, AA26G00469, AA21G00356, AA39G00281, AA57G00051, AA4G00293, AA33G00200, AA32G00920, AA4G00048, AA26G00185, AA39G00704, AA15G00289, AA26G00183, AA15G00065, AA12G00160, AA19G00378,
AA39G00024, AA1108G00001, AA87G00097, AA15G00017, AA123G00126, AA19G00381, AA40G00433, AA13G00045, AA32G01205, AA19G00377, AA61G00509, AA19G00382, AA10G00173, AA44G00005, AA40G00249, AA44G00247, AA10G00162, AA196G00001, AA19G00376, AA72G00001, AA40G00586, AA10G00180, AA62G00071, AA26G00182, AA17G00123,
AA11G00150, AA19G00379, AA19G00380, AA87G00165, AA19G00385, AA53G00944, AA31G00448
